Clostridium estertheticum CF005

Carbohydrate-active enzymes of this genome, by CAZy family (locus or protein name [GenBank protein]).
Taxonomy ID: 238834
Lineage: cellular organisms; Bacteria; Bacillati; Bacillota; Clostridia; Eubacteriales; Clostridiaceae; Clostridium
Glycoside Hydrolases (GH) in 63 proteins; GlycosylTransferases (GT) in 49 proteins; Polysaccharide Lyases (PL) in 5 proteins; Carbohydrate Esterases (CE) in 15 proteins; Carbohydrate-Binding Modules (CBM) in 17 proteins

GH1
  KTC96_17970 [WLC69796.1]
  KTC96_05060 [WLC71391.1]
GH2
  KTC96_08025 [WLC71932.1]
GH3
  KTC96_07440 [WLC71824.1]
  KTC96_10410 (NagZ) [WLC72349.1]
  KTC96_15570 [WLC72676.1]
GH4
  KTC96_02425 [WLC70910.1]
GH8
  KTC96_07430 [WLC71822.1]
GH10
  KTC96_22855 [WLC73055.1]
  KTC96_07325 [WLC71804.1]
GH10+CBM9
  KTC96_05920 [WLC71547.1]
GH11
  KTC96_07335 [WLC71806.1]
GH12
  KTC96_22870 [WLC73057.1]
GH13
  KTC96_10125 (PulA) [WLC72294.1]
  KTC96_00685 (GtfA) [WLC70596.1]
  KTC96_04670 [WLC71322.1]
GH18
  KTC96_02020 [WLC70838.1]
GH20
  KTC96_15235 [WLC69320.1]
GH23
  KTC96_13985 [WLC69102.1]
GH24
  KTC96_00450 (fragment) [WLC70551.1]
GH25
  KTC96_06970 [WLC71739.1]
GH27
  KTC96_07390 [WLC71814.1]
GH28
  KTC96_03935 [WLC71192.1]
GH31
  KTC96_07785 [WLC71887.1]
  KTC96_07780 [WLC71886.1]
GH32
  KTC96_00140 [WLC70496.1]
  KTC96_00550 [WLC70569.1]
GH32+CBM66+CBM66
  KTC96_03335 [WLC71077.1]
GH36
  KTC96_09070 [WLC72111.1]
  KTC96_09940 [WLC72265.1]
GH39
  KTC96_07385 [WLC71813.1]
GH42
  KTC96_02990 [WLC71016.1]
GH43
  KTC96_16410 [WLC69522.1]
  KTC96_07355 [WLC71810.1]
GH43+CBM6
  KTC96_07340 [WLC71807.1]
GH43+CBM91
  KTC96_07425 [WLC71821.1]
  KTC96_07380 [WLC71812.1]
  KTC96_16370 [WLC69516.1]
GH51
  KTC96_16390 [WLC69520.1]
GH53
  KTC96_02985 [WLC71015.1]
GH65
  KTC96_03110 [WLC71036.1]
GH67
  KTC96_07435 [WLC71823.1]
GH73
  KTC96_24705 [WLC73316.1]
  KTC96_17010 [WLC69631.1]
  KTC96_24005 [WLC73191.1]
  KTC96_24295 [WLC73108.1]
GH94
  KTC96_08190 [WLC71961.1]
GH95
  KTC96_06045 [WLC71570.1]
GH105
  KTC96_07290 [WLC71797.1]
  KTC96_03420 [WLC71093.1]
  KTC96_03930 [WLC71191.1]
GH112
  KTC96_07295 (GnpA) [WLC71798.1]
GH115
  KTC96_07375 [WLC72562.1]
GH146
  KTC96_07360 [WLC72560.1]
GH170
  KTC96_06685 [WLC71682.1]
GHnc
  KTC96_04165 [WLC71235.1]
  KTC96_12290 [WLC68794.1]
GT1
  KTC96_13200 [WLC68963.1]
GT2
  KTC96_15120 [WLC69305.1]
  KTC96_16900 [WLC69611.1]
  KTC96_02030 [WLC70840.1]
  KTC96_15110 [WLC69303.1]
  KTC96_15115 [WLC69304.1]
  KTC96_18490 [WLC69892.1]
  KTC96_16895 [WLC72700.1]
  KTC96_05415 [WLC71460.1]
  KTC96_18500 [WLC69894.1]
  KTC96_16935 [WLC69616.1]
  KTC96_05425 [WLC71461.1]
  KTC96_12905 [WLC68908.1]
  KTC96_16915 (fragment) [WLC72702.1]
  KTC96_18495 [WLC69893.1]
  KTC96_16930 [WLC69615.1]
  KTC96_16910 (fragment) [WLC69612.1]
  KTC96_18510 [WLC69896.1]
  KTC96_21430 [WLC70354.1]
  KTC96_15125 [WLC69306.1]
GT4
  KTC96_10860 [WLC72435.1]
  KTC96_11120 [WLC68585.1]
  KTC96_10840 (fragment) [WLC72432.1]
  KTC96_18475 [WLC69889.1]
  KTC96_21330 [WLC70336.1]
  KTC96_21460 [WLC70360.1]
  KTC96_10870 [WLC72437.1]
  KTC96_11025 [WLC68568.1]
  KTC96_18440 (fragment) [WLC69882.1]
  KTC96_18470 (fragment) [WLC69888.1]
  KTC96_21435 [WLC70355.1]
  KTC96_21325 (fragment) [WLC70335.1]
  KTC96_10885 [WLC72440.1]
GT5
  KTC96_17160 (GlgA) [WLC69658.1]
GT26
  KTC96_10845 [WLC72433.1]
GT28
  KTC96_13045 [WLC68935.1]
GT35
  KTC96_17155 [WLC72705.1]
  KTC96_21940 (GlgP) (fragment) [WLC72760.1]
GT51
  KTC96_10720 [WLC72410.1]
  KTC96_18750 [WLC69940.1]
GT84+GH189+GH94
  KTC96_17915 [WLC69786.1]
GT111
  KTC96_15135 [WLC69308.1]
GT119
  KTC96_16530 (RodA) [WLC69545.1]
  KTC96_12625 (SpovE) [WLC68857.1]
  KTC96_03270 [WLC71065.1]
  KTC96_13920 (RodA) [WLC69091.1]
  KTC96_18135 [WLC69826.1]
GT121
  KTC96_10855 [WLC72434.1]
GTnc
  KTC96_21625 (WecB) (fragment) [WLC72756.1]
PL1
  KTC96_07600 [WLC71853.1]
  KTC96_22860 [WLC73084.1]
PL9
  KTC96_11165 [WLC68591.1]
  KTC96_22840 [WLC73052.1]
PL11
  KTC96_07265 (fragment) [WLC72559.1]
CE4
  KTC96_07495 [WLC71834.1]
  KTC96_15895 (PdaB) [WLC69432.1]
  KTC96_01630 [WLC70767.1]
  KTC96_00180 [WLC70503.1]
  KTC96_00435 [WLC70548.1]
  KTC96_07910 [WLC71910.1]
  KTC96_09475 (PdaA) [WLC72185.1]
  KTC96_15525 [WLC69370.1]
  KTC96_00790 [WLC70615.1]
CE8
  KTC96_03925 [WLC71190.1]
CE9
  KTC96_16310 (NagA) [WLC72689.1]
CE12
  KTC96_03955 [WLC71195.1]
  KTC96_07300 [WLC71799.1]
CEnc
  KTC96_07345 [WLC71808.1]
CBM32+CE12+CE12
  KTC96_07260 [WLC71792.1]
CBM34+GH13
  KTC96_03150 [WLC71043.1]
CBM41+CBM48+GH13
  KTC96_10190 (PulA) [WLC72306.1]
CBM48+GH13
  KTC96_08865 [WLC72074.1]
CBM50
  KTC96_01125 [WLC70677.1]
  KTC96_22035 [WLC70460.1]
  KTC96_07490 [WLC71833.1]
  KTC96_21480 [WLC70363.1]
CBM50+CBM50+GH18
  KTC96_00060 [WLC70482.1]
CBM63
  KTC96_22875 [WLC73058.1]